Histidine metabolism - Allosaccharopolyspora coralli
KEGG pathway sace00340
Organism: Allosaccharopolyspora coralli (Prokaryotes > Bacteria > Actinomycetota > Allosaccharopolyspora)
The steps and any description are KEGG's general ones. This genome's genes are matched to them by orthology.
Class: Metabolism > Amino acid metabolism

## Histidine biosynthesis, PRPP => histidine (module M00026, complete in this genome)
(1) 5-Phospho-alpha-D-ribose 1-diphosphate <=> 1-(5-Phospho-D-ribosyl)-ATP. 1-(5-Phospho-D-ribosyl)-ATP + Diphosphate <=> ATP + 5-Phospho-alpha-D-ribose 1-diphosphate (R01071, EC 2.4.2.17). Catalysed by ATP phosphoribosyltransferase: GIY23_09840.
(2) 1-(5-Phospho-D-ribosyl)-ATP => Phosphoribosyl-AMP. 1-(5-Phospho-D-ribosyl)-ATP + H2O <=> Phosphoribosyl-AMP + Diphosphate (R04035, EC 3.6.1.31). Catalysed by phosphoribosyl-ATP pyrophosphohydrolase: GIY23_09835.
(3) Phosphoribosyl-AMP => 5-(5-Phospho-D-ribosylaminoformimino)-1-(5-phosphoribosyl)-imidazole-4-carboxamide. Phosphoribosyl-AMP + H2O <=> 5-(5-Phospho-D-ribosylaminoformimino)-1-(5-phosphoribosyl)-imidazole-4-carboxamide (R04037, EC 3.5.4.19). Catalysed by phosphoribosyl-AMP cyclohydrolase: hisI (GIY23_16085).
(4) 5-(5-Phospho-D-ribosylaminoformimino)-1-(5-phosphoribosyl)-imidazole-4-carboxamide <=> N-(5'-Phospho-D-1'-ribulosylformimino)-5-amino-1-(5''-phospho-D-ribosyl)-4-imidazolecarboxamide (R04640, EC 5.3.1.16). Catalysed by phosphoribosyl isomerase A: priA (GIY23_16100).
(5) N-(5'-Phospho-D-1'-ribulosylformimino)-5-amino-1-(5''-phospho-D-ribosyl)-4-imidazolecarboxamide => D-erythro-1-(Imidazol-4-yl)glycerol 3-phosphate. N-(5'-Phospho-D-1'-ribulosylformimino)-5-amino-1-(5''-phospho-D-ribosyl)-4-imidazolecarboxamide + L-Glutamine <=> D-erythro-1-(Imidazol-4-yl)glycerol 3-phosphate + 1-(5'-Phosphoribosyl)-5-amino-4-imidazolecarboxamide + L-Glutamate (R04558, EC 4.3.2.10). Catalysed by imidazole glycerol-phosphate synthase subunit HisF: hisF (GIY23_16090); imidazole glycerol-phosphate synthase subunit HisH: hisH (GIY23_16110).
(6) D-erythro-1-(Imidazol-4-yl)glycerol 3-phosphate => 3-(Imidazol-4-yl)-2-oxopropyl phosphate. D-erythro-1-(Imidazol-4-yl)glycerol 3-phosphate <=> 3-(Imidazol-4-yl)-2-oxopropyl phosphate + H2O (R03457, EC 4.2.1.19). Catalysed by imidazoleglycerol-phosphate dehydratase: hisB (GIY23_16170).
(7) 3-(Imidazol-4-yl)-2-oxopropyl phosphate <=> L-Histidinol phosphate. L-Histidinol phosphate + 2-Oxoglutarate <=> 3-(Imidazol-4-yl)-2-oxopropyl phosphate + L-Glutamate (R03243, EC 2.6.1.9). Catalysed by histidinol-phosphate aminotransferase: hisC (GIY23_00925), GIY23_07310, GIY23_16175.
(8) L-Histidinol phosphate => L-Histidinol. L-Histidinol phosphate + H2O <=> L-Histidinol + Orthophosphate (R03013, EC 3.1.3.15). Catalysed by histidinol-phosphatase: GIY23_11130, hisN (GIY23_18965).
(9) L-Histidinol => L-Histidinal. L-Histidinol + NAD+ <=> L-Histidinal + NADH + H+ (R03012, EC 1.1.1.23). Catalysed by histidinol dehydrogenase: hisD (GIY23_16180).
(10) L-Histidinal => L-Histidine. L-Histidinal + H2O + NAD+ <=> L-Histidine + NADH + H+ (R01163, EC 1.1.1.23). Catalysed by histidinol dehydrogenase: hisD.

## Histidine degradation, histidine => N-formiminoglutamate => glutamate (module M00045, partly present)
(1) L-Histidine => Urocanate. L-Histidine <=> Urocanate + Ammonia (R01168, EC 4.3.1.3). Catalysed by histidine ammonia-lyase: hutH (GIY23_18510).
(2) Urocanate => 4-Imidazolone-5-propanoate. 4-Imidazolone-5-propanoate <=> Urocanate + H2O (R02914, EC 4.2.1.49). Catalysed by urocanate hydratase: hutU (GIY23_18505).
(3) 4-Imidazolone-5-propanoate => N-Formimino-L-glutamate. 4-Imidazolone-5-propanoate + H2O <=> N-Formimino-L-glutamate (R02288, EC 3.5.2.7). Catalysed by imidazolonepropionase: GIY23_18490.
(4) N-Formimino-L-glutamate => N-Formyl-L-glutamate. Reaction R02286. No gene is listed for this step.
(5) N-Formyl-L-glutamate => L-Glutamate. Reaction R00525. No gene is listed for this step.

## Ergothioneine biosynthesis, bacteria, histidine => ergothioneine (module M01062, partly present)
(1) L-Glutamate + L-Cysteine => gamma-L-Glutamyl-L-cysteine. ATP + L-Glutamate + L-Cysteine <=> ADP + Orthophosphate + gamma-L-Glutamyl-L-cysteine (R00894, EC 6.3.2.2). Catalysed by glutamate---cysteine ligase: egtA (GIY23_10320).
(2) New starting compound: L-Histidine => Hercynine. L-Histidine + 3 S-Adenosyl-L-methionine + H+ <=> Hercynine + 3 S-Adenosyl-L-homocysteine (R01169, EC 2.1.1.44). Catalysed by L-histidine Nalpha-methyltransferase: egtD (GIY23_10335).
(3) gamma-L-Glutamyl-L-cysteine + Hercynine => gamma-L-Glutamyl-S-(hercyn-2-yl)-L-cysteine S-oxide. Hercynine + gamma-L-Glutamyl-L-cysteine + Oxygen <=> gamma-L-Glutamyl-S-(hercyn-2-yl)-L-cysteine S-oxide + H2O (R11013, EC 1.14.99.50). Catalysed by gamma-glutamyl hercynylcysteine S-oxide synthase: egtB (GIY23_10325).
(4) gamma-L-Glutamyl-S-(hercyn-2-yl)-L-cysteine S-oxide => S-(Hercyn-2-yl)-L-cysteine S-oxide. gamma-L-Glutamyl-S-(hercyn-2-yl)-L-cysteine S-oxide + H2O <=> S-(Hercyn-2-yl)-L-cysteine S-oxide + L-Glutamate (R11021, EC 3.5.1.118). Catalysed by gamma-glutamyl hercynylcysteine S-oxide hydrolase: egtC (GIY23_10330).
(5) S-(Hercyn-2-yl)-L-cysteine S-oxide => Ergothioneine. Reaction R11023. No gene is listed for this step.

## Further reactions
Imidazole-4-acetaldehyde => Imidazole-4-acetate. Imidazole-4-acetaldehyde + NAD+ + H2O <=> Imidazole-4-acetate + NADH + H+ (R04065, EC 1.2.1.3). Catalysed by aldehyde dehydrogenase (NAD+): GIY23_19315, GIY23_13225.

## Modules complete in this genome
Histidine biosynthesis, PRPP => histidine (M00026)
